Ribosome 50S subunit in Kaustia mangrovi R1DC25

Genome GCF_015482775.1 (Alphaproteobacteria); 33 of 33 orthologous groups present.

- RplA, Ribosomal protein L1 (COG0081): HW532_RS00390 (WP_213162547.1, 231 aa)
- RplB, Ribosomal protein L2 (COG0090): HW532_RS00455 (WP_213162560.1, 277 aa)
- RplC, Ribosomal protein L3 (COG0087): HW532_RS00440 (WP_213162557.1, 258 aa)
- RplD, Ribosomal protein L4 (COG0088): HW532_RS00445 (WP_213162558.1, 206 aa)
- RplE, Ribosomal protein L5 (COG0094): HW532_RS00500 (WP_213162569.1, 191 aa)
- RplF, Ribosomal protein L6P/L9E (COG0097): HW532_RS00515 (WP_213162572.1, 177 aa)
- RplI, Ribosomal protein L9 (COG0359): HW532_RS19495 (WP_213162055.1, 226 aa)
- RplJ, Ribosomal protein L10 (COG0244): HW532_RS00395 (WP_213162548.1, 172 aa)
- RplK, Ribosomal protein L11 (COG0080): HW532_RS00385 (WP_213162546.1, 142 aa)
- RplL, Ribosomal protein L7/L12 (COG0222): HW532_RS00400 (WP_213162549.1, 126 aa)
- RplM, Ribosomal protein L13 (COG0102): HW532_RS21210 (WP_213162359.1, 156 aa)
- RplN, Ribosomal protein L14 (COG0093): HW532_RS00490 (WP_213162567.1, 122 aa)
- RplO, Ribosomal protein L15 (COG0200): HW532_RS00535 (WP_213162576.1, 166 aa)
- RplP, Ribosomal protein L16/L10AE (COG0197): HW532_RS00475 (WP_213162564.1, 137 aa)
- RplQ, Ribosomal protein L17 (COG0203): HW532_RS00565 (WP_213162582.1, 141 aa)
- RplR, Ribosomal protein L18 (COG0256): HW532_RS00520 (WP_213162573.1, 120 aa)
- RplS, Ribosomal protein L19 (COG0335): HW532_RS06285 (WP_213163575.1, 133 aa)
- RplT, Ribosomal protein L20 (COG0292): HW532_RS07690 (WP_213163824.1, 117 aa)
- RplU, Ribosomal protein L21 (COG0261): HW532_RS13760 (WP_213161016.1, 174 aa)
- RplV, Ribosomal protein L22 (COG0091): HW532_RS00465 (WP_213162562.1, 126 aa)
- RplW, Ribosomal protein L23 (COG0089): HW532_RS00450 (WP_213162559.1, 97 aa)
- RplX, Ribosomal protein L24 (COG0198): HW532_RS00495 (WP_213162568.1, 105 aa)
- RplY, Ribosomal protein L25 (general stress protein Ctc) (COG1825): HW532_RS17280 (WP_213161655.1, 221 aa)
- RpmA, Ribosomal protein L27 (COG0211): HW532_RS13755 (WP_213161015.1, 89 aa)
- RpmB, Ribosomal protein L28 (COG0227): HW532_RS11215 (WP_213160564.1, 99 aa)
- RpmC, Ribosomal protein L29 (COG0255): HW532_RS00480 (WP_213162565.1, 67 aa)
- RpmD, Ribosomal protein L30/L7E (COG1841): HW532_RS00530 (WP_213162575.1, 66 aa)
- RpmE, Ribosomal protein L31 (COG0254): HW532_RS15265 (WP_213161284.1, 73 aa)
- RpmF, Ribosomal protein L32 (COG0333): HW532_RS10890 (WP_213160509.1, 61 aa)
- RpmG, Ribosomal protein L33 (COG0267): HW532_RS02065 (WP_213162834.1, 55 aa)
- RpmH, Ribosomal protein L34 (COG0230): HW532_RS13395 (WP_213160956.1, 44 aa)
- RpmI, Ribosomal protein L35 (COG0291): HW532_RS07685 (WP_213163823.1, 66 aa)
- RpmJ, Ribosomal protein L36 (COG0257): HW532_RS05375 (WP_213164438.1, 41 aa)
